Organism: Beta vulgaris subsp. vulgaris
Source: MapMan bin assignment (MapMan store resource 534)

Genes assigned to this bin (17):
bv3_064520_regp, bv2_035720_nawa, bv5_117550_dgaw, bv3_065030_iaje, bv8_194870_wxzk, bv_005570_arxw, bv_009180_orri, bv1_019680_nkzj, bv5_118280_uomc, bv3_056480_ciiw, bv3_048790_zgkx, bv9_203830_hejg, bv5_114050_iqdr, bv3_064530_qawk, bv7_161600_mdtq, bv_004060_iqnd, bv2_044770_eawm

MapMan bin: Enzyme classification > EC_3 hydrolases > EC_3.6 hydrolase acting on acid anhydride
Identifier: 50.3.6
Parent bin: Enzyme classification > EC_3 hydrolases
